# Vradi01g05670 targets

Organism: Vigna radiata
Source: PlantRegMap
Method: promoter scan with the factor's binding motif, no further support

Genes with the motif in their promoter (132):
Vradi0007s00730, Vradi0007s02600, Vradi0023s00390, Vradi0023s00950, Vradi0043s00450, Vradi0083s00850, Vradi0122s00050, Vradi0122s00200, Vradi0133s00300, Vradi0146s00060, Vradi0149s00210, Vradi0153s00130, Vradi0160s00100, Vradi0176s00130, Vradi0183s00290, Vradi01g01880, Vradi01g01900, Vradi01g02470, Vradi01g06220, Vradi01g08380, Vradi01g08920, Vradi01g09480, Vradi01g10540, Vradi0215s00180, Vradi0247s00060,
Vradi0267s00150, Vradi0273s00160, Vradi02g00650, Vradi02g03100, Vradi02g04680, Vradi02g05040, Vradi02g05370, Vradi02g09050, Vradi02g09170, Vradi02g09560, Vradi02g10350, Vradi02g10820, Vradi02g11450, Vradi02g12350, Vradi02g13050, Vradi02g13640, Vradi0349s00040, Vradi0373s00010, Vradi03g00640, Vradi03g00960, Vradi03g01070, Vradi03g01300, Vradi03g02020, Vradi03g05110, Vradi03g06220,
Vradi03g09650, Vradi04g01310, Vradi04g02700, Vradi04g03670, Vradi04g07620, Vradi04g08150, Vradi04g10600, Vradi05g01330, Vradi05g04010, Vradi05g06470, Vradi05g07410, Vradi05g08860, Vradi05g11370, Vradi05g13080, Vradi05g14420, Vradi05g16880, Vradi05g20030, Vradi05g21130, Vradi05g23090, Vradi06g01440, Vradi06g02460, Vradi06g08150, Vradi06g08560, Vradi06g08750, Vradi06g09060,
Vradi06g09580, Vradi06g10680, Vradi06g11870, Vradi06g13640, Vradi06g14900, Vradi06g15790, Vradi07g01380, Vradi07g05080, Vradi07g05090, Vradi07g05690, Vradi07g06150, Vradi07g08310, Vradi07g14750, Vradi07g23890, Vradi07g24240, Vradi07g24710, Vradi07g26530, Vradi07g27320, Vradi08g01730, Vradi08g01770, Vradi08g03470, Vradi08g03500, Vradi08g03690, Vradi08g04600, Vradi08g05230,
Vradi08g06600, Vradi08g07110, Vradi08g09120, Vradi08g09680, Vradi08g09730, Vradi08g09850, Vradi08g10490, Vradi08g10920, Vradi08g11630, Vradi08g18740, Vradi08g19700, Vradi09g00350, Vradi09g01890, Vradi09g02020, Vradi09g02730, Vradi09g05870, Vradi09g06390, Vradi09g08690, Vradi10g01560, Vradi10g01590, Vradi10g03200, Vradi10g11480, Vradi11g00050, Vradi11g00790, Vradi11g02430,
Vradi11g03100, Vradi11g05050, Vradi11g05990, Vradi11g07770, Vradi11g08860, Vradi11g09620, Vradi11g10620
